One subsystem of EMBL GEMs Burkholderia ubonensis MSMB22, a genome-scale metabolic model of Burkholderia ubonensis MSMB22: 6 reactions and 9 genes.
The model file names no subsystems; reactions are grouped by the subsystem or pathway that their identifiers have in BiGG, VMH, KEGG or MetaCyc, so a group may be only a fragment of its pathway.

1. Glutaminase, EC 6.3.5.5
   L-Glutamine + H2O → L-Glutamate + Ammonium  (periplasm)
   Genes: WP_045567685.1

2. Glutamine synthetase, EC 6.3.1.2
   ATP + L-Glutamate + Ammonium → ADP + L-Glutamine + H+ + Phosphate  (cytosol)
   Genes: WP_029226484.1 or WP_042584418.1 or WP_042588524.1

3. Glutaminase, EC 6.3.5.5
   L-Glutamine + H2O → L-Glutamate + Ammonium  (cytosol)
   Genes: WP_045563781.1 or WP_045567685.1

4. Glutamate dehydrogenase  NAD, EC 1.4.1.4
   L-Glutamate + H2O + Nicotinamide adenine dinucleotide → 2-Oxoglutarate + H+ + Nicotinamide adenine dinucleotide - reduced + Ammonium  (cytosol)
   Genes: WP_042583112.1 or WP_045565131.1

5. Glutamate dehydrogenase (NADP), EC 1.4.1.4
   L-Glutamate + H2O + Nicotinamide adenine dinucleotide phosphate ⇌ 2-Oxoglutarate + H+ + Nicotinamide adenine dinucleotide phosphate - reduced + Ammonium  (cytosol)
   Genes: WP_042583112.1

6. Glutamate synthase (NADPH), EC 1.4.1.13
   2-Oxoglutarate + L-Glutamine + H+ + Nicotinamide adenine dinucleotide phosphate - reduced → 2 L-Glutamate + Nicotinamide adenine dinucleotide phosphate  (cytosol)
   Genes: WP_042582935.1 and WP_045566795.1

Subsystem: Glutamate metabolism